MapMan bin: Vesicle trafficking > exocytic trafficking > Exocyst complex > component SEC5
Species: Marchantia polymorpha
Database: MapMan bin assignment (PLAZA 5.0)
Identifier: 22.5.1.3
Parent bin: Vesicle trafficking > exocytic trafficking > Exocyst complex

Genes assigned to this bin (1):
- Mapoly0098s0037
